# RNA processing > pre-mRNA splicing > U2-type-intron-specific major spliceosome > U2 small nuclear ribonucleoprotein particle (snRNP) > splicing factor 3B complex > component SF3B3

Organism: Zoysia japonica ssp. nagirizaki
Source: MapMan bin assignment (PLAZA 5.0)

Genes assigned to this bin (2):
- Zjn_sc00037.1.g04820.1.am.mk
- Zjn_sc00045.1.g04390.1.am.mkhc

Identifier: 16.2.1.2.4.3
Parent bin: RNA processing > pre-mRNA splicing > U2-type-intron-specific major spliceosome > U2 small nuclear ribonucleoprotein particle (snRNP) > splicing factor 3B complex
